Organism: Homo sapiens

Components:
TP53 (Cellular tumor antigen p53, UniProt P04637)
ZNF616 (Zinc finger protein 616, UniProt Q08AN1)
CUL7 (Cullin-7, UniProt Q14999)
ZNF841 (Zinc finger protein 841, UniProt Q6ZN19)
ZNF761 (Zinc finger protein 761, UniProt Q86XN6)
CUL9 (Cullin-9, UniProt Q8IWT3)
UBE2F (NEDD8-conjugating enzyme UBE2F, UniProt Q969M7)
MRI1 (Methylthioribose-1-phosphate isomerase, UniProt Q9BV20)

hu.MAP: huMAP3_02612.1
Evidence: machine learning method evidence used in automatic assertion (ECO:0008004)

Complex: Predicted complex CUL7-CUL9-MRI1-TP53 and others
Complex Portal accession: CPX-12528